NAD metabolism in Bacillus altitudinis 41KF2b
Subsystem of AGORA2 Bacillus altitudinis 41KF2b, a genome-scale metabolic model of Bacillus altitudinis 41KF2b, version 2.01. It holds 16 reactions and 17 genes.

- L-aspartate + H2O + O2 => Hydrogen peroxide + Ammonium + Oxaloacetate in the cytosol. L-aspartate oxidase (EC 1.4.3.16), encoded by g.239788.CDS.950. MetaNetX MNXR81763.
- L-aspartate + O2 => Hydrogen peroxide + H+ + Iminoaspartate in the cytosol. L-aspartate oxidase (EC 1.4.3.16), encoded by g.239788.CDS.950. MetaNetX MNXR81767.
- Dihydroxyacetone phosphate + Iminoaspartate => 2 H2O + phosphate + quinolinate(2-) in the cytosol. quinolinate synthase (EC 4.1.99.-), encoded by g.239788.CDS.1219. MetaNetX MNXR84092.
- 2 H+ + 5-Phospho-alpha-D-ribose 1-diphosphate + quinolinate(2-) => CO2 + Nicotinate D-ribonucleotide + Diphosphate in the cytosol. Nicotinate-Nucleotide Diphosphorylase (Carboxylating) (EC 2.4.2.19), encoded by g.239788.CDS.1300 or g.239788.CDS.2620. Rhea 12736; KEGG R03348; MetaNetX MNXR101980.
- ATP + H+ + Nicotinate D-ribonucleotide => Deamino-NAD+ + Diphosphate in the cytosol. Nicotinate-Nucleotide Adenylyltransferase (EC 2.7.7.1, 2.7.7.18), encoded by g.239788.CDS.2291 or g.239788.CDS.2291. Rhea 22863; KEGG R03005; MetaNetX MNXR101978.
- ATP + Deamino-NAD+ + Ammonium => AMP + H+ + NAD+ + Diphosphate in the cytosol. NAD synthase (nh3) (EC 6.3.1.5, 6.3.5.1), encoded by g.239788.CDS.2688. Rhea 21191; KEGG R00189; MetaNetX MNXR101897.
- 5,6-Dimethylbenzimidazole + Nicotinate D-ribonucleotide => N1-(5-Phospho-alpha-D-ribosyl)-5,6-dimethylbenzimidazole + H+ + Nicotinate in the cytosol. Nicotinate-nucleotide dimethylbenzimidazole phosphoribosyltransferase (EC 2.4.2.21), no gene assigned. MetaNetX MNXR3837.
- H+ + Nicotinate + 5-Phospho-alpha-D-ribose 1-diphosphate => Nicotinate D-ribonucleotide + Diphosphate in the cytosol. NAPRTase (EC 2.4.2.11), encoded by g.239788.CDS.1643. MetaNetX MNXR101910.
- H2O + Nicotinate D-ribonucleotide => Nicotinate D-ribonucleoside + phosphate in the cytosol. Nicotinate D-Ribonucleotide Phosphohydrolase (EC 3.1.3.-, 3.1.3.5), encoded by g.239788.CDS.2600 or g.239788.CDS.3557. Rhea 30938; KEGG R03346; MetaNetX MNXR102027.
- H+ + Nicotinate + alpha-D-Ribose 1-phosphate <=> Nicotinate D-ribonucleoside + phosphate in the cytosol. nucleotide phosphatase (EC 2.4.2.1), encoded by g.239788.CDS.2189 or g.239788.CDS.2279 or g.239788.CDS.2453. MetaNetX MNXR3856.
- ATP + NAD+ => ADP + H+ + NADP+ in the cytosol. NAD Kinase (EC 2.7.1.23), encoded by g.239788.CDS.173 or g.239788.CDS.1784. Rhea 18632; KEGG R00104; MetaNetX MNXR101882.
- dTTP + NAD+ => dTDP + H+ + NADP+ in the cytosol. NAD kinase (dTTP) (EC 2.7.1.23), encoded by g.239788.CDS.1784 or g.239788.CDS.173. MetaNetX MNXR94325.
- ATP + H+ + NMN => NAD+ + Diphosphate in the cytosol. nicotinamide-nucleotide adenylyltransferase (EC 2.7.7.1, 2.7.7.18), encoded by g.239788.CDS.2291. Rhea 21363; KEGG R00137; MetaNetX MNXR95841.
- ADP + H+ + NMN => ATP + N-Ribosylnicotinamide in the cytosol. NMN phosphatase (EC 3.1.3.2), encoded by g.239788.CDS.423. MetaNetX MNXR4644.
- phosphate + N-Ribosylnicotinamide <=> H+ + Nicotinamide + alpha-D-Ribose 1-phosphate in the cytosol. Purine-Nucleoside Phosphorylase (EC 2.4.2.-, 2.4.2.1), encoded by g.239788.CDS.2189 or g.239788.CDS.2279 or g.239788.CDS.2453. KEGG R02294; MetaNetX MNXR103048.
- H2O + Nicotinamide => Nicotinate + Ammonium in the cytosol. nicotinamidase (EC 3.5.1.19), encoded by g.239788.CDS.3802 or g.239788.CDS.1336. MetaNetX MNXR83458.